Organism: Vibrio ordalii FS-238. Proteins placed by automatic annotation (unreviewed entries).

Member: glucose-6-phosphate isomerase (EC 5.3.1.9). Genes: pgi (A1QS_13985, A0A853R7Y7)
  alpha-D-glucose 6-phosphate = beta-D-fructose 6-phosphate [RHEA:11816]
Member: triose-phosphate isomerase (EC 5.3.1.1). Genes: tpiA (A1QS_01550, A0A853R9L7)
  D-glyceraldehyde 3-phosphate = dihydroxyacetone phosphate [RHEA:18585]
Member: phosphoenolpyruvate carboxykinase (ATP) (EC 4.1.1.49). Genes: pckA (A1QS_00315, A0A853R1K9)
  oxaloacetate + ATP = phosphoenolpyruvate + ADP + CO2 [RHEA:18617]

Pathway: gluconeogenesis (carbohydrate biosynthesis) in Vibrio ordalii FS-238.
